Organism: Rhizobacter terrae. Proteins placed by automatic annotation (unreviewed entries).

Sub-pathway: menaquinol from 1,4-dihydroxy-2-naphthoate
Step 2 of 2: demethylmenaquinone methyltransferase (EC 2.1.1.163); 2-methoxy-6-polyprenyl-1,4-benzoquinol methylase (EC 2.1.1.201). Genes: ubiE (DZC73_04860, A0A3N7HVF8)
  a 2-demethylmenaquinol + S-adenosyl-L-methionine = a menaquinol + S-adenosyl-L-homocysteine + H(+) [RHEA:42640]
  a 2-methoxy-6-(all-trans-polyprenyl)benzene-1,4-diol + S-adenosyl-L-methionine = a 5-methoxy-2-methyl-3-(all-trans-polyprenyl)benzene-1,4-diol + S-adenosyl-L-homocysteine + H(+) [RHEA:28286]

Pathway: menaquinone biosynthesis (quinol/quinone metabolism) in Rhizobacter terrae.
